Organism: Mucilaginibacter gotjawali SA3-7, genome GCF_002355435.1 (Bacteroidota); 4 of 4 orthologous groups of one pathway present.

- SerA, Phosphoglycerate dehydrogenase (COG0111; EC 1.1.1.95): MgSA37_RS14610 (WP_172885328.1, 316 aa), MgSA37_RS23840 (WP_096355707.1, 313 aa)
- SerC, Phosphoserine aminotransferase (COG1932; EC 2.6.1.52): MgSA37_RS10940 (WP_096351892.1, 366 aa), MgSA37_RS14615 (WP_096352914.1, 355 aa)
- SerB, Phosphoserine phosphatase (COG0560; EC 3.1.3.3): MgSA37_RS01900 (WP_096349591.1, 430 aa), MgSA37_RS15500 (WP_096353160.1, 197 aa)
- GlyA, Glycine/serine hydroxymethyltransferase (COG0112; EC 2.1.2.1): MgSA37_RS21145 (WP_096354778.1, 424 aa)

Pathway or system: Serine biosynthesis.
